Organism: Zea mays NC350
Source: MaizeGDB_E2P2_NC350 E2P2 pathway table (computationally predicted pathway/genome database)

Steps:
1. geranyl diphosphate + 3-methylbut-3-en-1-yl diphosphate => (2E,6E)-farnesyl diphosphate + diphosphate (EC 2.5.1.10)
   enzyme: (2E,6E)-farnesyl diphosphate synthase, encoded by Zm00036ab111240, Zm00036ab159560, Zm00036ab335550, Zm00036ab352920, Zm00036ab372230
2. (2E,6E)-farnesyl diphosphate + 3-methylbut-3-en-1-yl diphosphate => 2-cis,6-trans,10-trans-geranylgeranyl diphosphate + diphosphate (EC 2.5.1)
   no enzyme is linked to this step in the database
3. a di-trans, poly-cis-polyisoprenyl diphosphate + 3-methylbut-3-en-1-yl diphosphate => diphosphate + a di-trans, poly-cis-polyisoprenyl diphosphate (EC 2.5.1)
   no enzyme is linked to this step in the database
   follows step 1
4. an all-trans-polyisoprenyl diphosphate + 3-methylbut-3-en-1-yl diphosphate => an all-trans-polyisoprenyl diphosphate + diphosphate (EC 2.5.1)
   no enzyme is linked to this step in the database
   follows step 1

Genes (5): Zm00036ab111240, Zm00036ab159560, Zm00036ab335550, Zm00036ab352920, Zm00036ab372230

Pathway name: polyisoprenoid biosynthesis

Identifier: PWYQT-4449
Pathway class: Cofactor, Carrier, and Vitamin Biosynthesis
Linked pathways: geranyl diphosphate -> geranyl diphosphate biosynthesis; all-trans-nonaprenyl diphosphate -> plastoquinol-9 biosynthesis I

Summary (from the reference record of this pathway):
General Information: Polyisoprenoid alcohols, such as polyisoprenols, are ubiquitous (even though they can be minor components) in membranes of most living organisms from bacteria, plants and mammals. They are hydrophobic linear polymers, consisting of up to twenty isoprene residues or a hundred carbon atoms (or many more in plants especially), linked head-to-tail, with a hydroxy group at one end (α-residue) and a hydrogen atom at the other (ω-end). In, polyprenols the α-residue has a double bond, which distinguishes them from the a dolichols (or dihydropolyprenols) where the double bond in the α-residue is hydroxylated. Polyisoprenoid alcohols are further differentiated by the geometrical configuration of the double bonds into three subgroups: (i) ω-di-trans-poly-cis-α, ω-tri-trans-poly-cis-α (rubber) (both subgroups are represented by the a cis,trans-polyisoprenyl diphosphate branch of this pathway), and ω-all-trans-α (an all-trans-polyisoprenyl diphosphate branch). For many years, it was assumed that polyprenols were only present in bacteria and plants, especially photosynthetic tissues, whereas dolichols were found in mammals or yeasts, but it is now known that dolichols can also occur at low levels in bacteria and plants and polyprenols in animal cells. Within a given species, components of one chain-length may predominate, but other homologues are usually present. The chain length of the main polyisoprenoid alcohols varies from 11 isoprene units in eubacteria, to 16 or 17 in Drosophila, 15 and 16 in yeasts, 19 in hamsters and 20 in pigs and humans. In plants, the range is from 8 to 22 units, but some species of plant have an additional class of polyprenols with up to 5000 units (rubbers [PMID 10803889]). In tissues, polyisoprenoid alcohols can be present in the free form, esterified with acetate or fatty acids, phosphorylated or monoglycosylated phosphorylated (various forms), depending on species and tissue. In Arabidopsis and many other higher plants, one of the most common trans-polyisoprenol is all-trans-nonaprenyl diphosphate, which contains nine isoprene units and is essential in the biosynthesis of plant quinones, such as ubiquinone-9 (UQ-9) and plastoquinone-9 (PQ-9) [PMID 12437513]. Plastoquinone and ubiquinone are known to be major prenylquinones in plants. Plastoquinone is essential for photosynthetic electron transfer in the chloroplast and ubiquinone is essential for respiratory electron transfer in the mitochondrion. Both quinones have the isoprenylated tail in the quinone structure moiety and the length of the prenyl side chain differs between species. Most plants possess nine or 10 units of the isoprenoid side chain of plastoquinone and ubiquinone: Arabidopsis contains PQ-9 and UQ-9. Two polyprenyl diphosphate synthases catalyzing this reaction have been identified in Arabidopsis (SPS1 and SPS2). SPS1 was shown to catalyze the formation of a range of polyprenyl diphosphate products when incubated in the presence of isopentenyl diphosphate and (2E,6E)-farnesyl diphosphate or geranylgeranyl diphosphate [PMID 15653808].
